glycine biosynthesis I in Chlorella ohadii
Subsystem of Chlorella Ohadii GEM (fayazsoleymani/c_ohadii_GEM), a genome-scale metabolic model of Chlorella ohadii. It holds 3 reactions and 3 genes.
The model file names no subsystems; reactions are grouped by the subsystem or pathway that their identifiers have in BiGG, VMH, KEGG or MetaCyc, so a group may be only a fragment of its pathway.

1. serine hydroxymethyltransferase;5,10-methylenetetrahydrofolate:glycine hydroxymethyltransferase_cytoplasm
   L-serine + THF-GLU-N => glycine + METHYLENE-THF-GLU-N + H2O  (cytoplasm)
   Genes: KAI7836287.1 or KAI7844416.1 Closed in the default model.

2. serine hydroxymethyltransferase;5,10-methylenetetrahydrofolate:glycine hydroxymethyltransferase, EC 2.1.2.1
   glycine + H2O + METHYLENE-THF-GLU-N => THF-GLU-N + L-serine  (mitochondrion)
   Genes: (KAI7836287.1 and KAI7846072.1) or KAI7844416.1
   KEGG R00945

3. serine hydroxymethyltransferase;5,10-methylenetetrahydrofolate:glycine hydroxymethyltransferase
   THF-GLU-N + L-serine => glycine + H2O + METHYLENE-THF-GLU-N  (mitochondrion)
   Genes: (KAI7836287.1 and KAI7846072.1) or KAI7844416.1 Closed in the default model.

Genes: KAI7836287.1, KAI7846072.1, KAI7844416.1